Organism: Lotus japonicus
Source: MapMan bin assignment (PLAZA 5.0)

Genes assigned to this bin (1):
- LjContig00357g0014369

MapMan bin: Amino acid metabolism > biosynthesis > shikimate family > tryptophan > indole-3-glycerol phosphate synthase
Identifier: 4.1.5.3.4
Parent bin: Amino acid metabolism > biosynthesis > shikimate family > tryptophan
